Organism: Schrenkiella parvula
Source: MapMan bin assignment (PLAZA 5.0)

Component (2):
Sp4g27300, SpUn0031_0020

Component (1):
Sp6g19160

MapMan bin: Cell cycle organisation > mitosis and meiosis > meiotic recombination > DNA strand exchange > RAD51c-XRCC3 accessory DSB repair heterodimer
Identifier: 13.3.5.4.3
Parent bin: Cell cycle organisation > mitosis and meiosis > meiotic recombination > DNA strand exchange
Child terms with annotated genes: Cell cycle organisation > mitosis and meiosis > meiotic recombination > DNA strand exchange > RAD51c-XRCC3 accessory DSB repair heterodimer > component RAD51C (2); Cell cycle organisation > mitosis and meiosis > meiotic recombination > DNA strand exchange > RAD51c-XRCC3 accessory DSB repair heterodimer > component XRCC3 (1)
